Pathway: Two-component system - Mucilaginibacter cryoferens
KEGG pathway muf02020
Organism: Mucilaginibacter cryoferens (Prokaryotes > Bacteria > Bacteroidota > Mucilaginibacter)
Derived from the reference map by orthology, which does not show that the pathway is active here.
Only part of this genome's gene assignments is listed here.
Class: Environmental Information Processing > Signal transduction

## Genes
  rpoN (HDF20_17785): RNA polymerase sigma-54 factor [K03092]
